# Nitrogen metabolism - Sceloporus undulatus (fence lizard)
KEGG pathway sund00910
Organism: Sceloporus undulatus (fence lizard) (Eukaryotes > Animals > Reptiles > Squamata)
Projected from a reference pathway through KEGG orthologs, so not all of it need apply to this organism.
Class: Metabolism > Energy metabolism

Reactions:
  Ammonia => Carbamoyl phosphate. 2 ATP + Ammonia + CO2 + H2O <=> 2 ADP + Orthophosphate + Carbamoyl phosphate (R00149, EC 6.3.4.16). Catalysed by carbamoyl-phosphate synthase (ammonia): CPS1 (121919956).
  Ammonia => L-Glutamine. ATP + L-Glutamate + Ammonia <=> ADP + Orthophosphate + L-Glutamine (R00253, EC 6.3.1.2). Catalysed by glutamine synthetase: GLUL (121927739), 121936456.
  L-Glutamate <=> Ammonia. L-Glutamate + NAD+ + H2O <=> 2-Oxoglutarate + Ammonia + NADH + H+ (R00243, EC 1.4.1.3). Catalysed by glutamate dehydrogenase (NAD(P)+): 121920364, GLUD1 (121924737).
  L-Glutamate <=> Ammonia. L-Glutamate + NADP+ + H2O <=> 2-Oxoglutarate + Ammonia + NADPH + H+ (R00248, EC 1.4.1.3). Catalysed by glutamate dehydrogenase (NAD(P)+): 121920364, GLUD1.
  CO2 => HCO3-. HCO3- + H+ <=> CO2 + H2O (R10092, EC 4.2.1.1). Catalysed by carbonic anhydrase: CA7 (121914379), CA5A (121914397), CA14 (121915351), 121916683, CA9 (121920760), CA13 (121928447), CA8 (121930028), 121930033, CA12 (121932604), CA6 (121936089); carbonic anhydrase 2: CA2 (121928869); carbonic anhydrase 4: CA4 (121916798).
